S-adenosylmethioninamine biosynthesis in Scopulibacillus darangshiensis

Class: Amine and polyamine biosynthesis. Proteins placed by automatic annotation (unreviewed entries).

Sub-pathway: S-adenosylmethioninamine from S-adenosyl-L-methionine
Step 1 of 1: adenosylmethionine decarboxylase (EC 4.1.1.50). Genes: speH (EV207_10176, A0A4R2PAK1)
  S-adenosyl-L-methionine + H(+) = S-adenosyl 3-(methylsulfanyl)propylamine + CO2 [RHEA:15981]
